A KEGG organism pathway
Organism: Aeoliella mucimassa (Prokaryotes > Bacteria > Planctomycetota > Aeoliella)
The steps and any description are KEGG's general ones. This genome's genes are matched to them by orthology.
Only part of this genome's gene assignments is listed here.

## Genes
- trpE (Pan181_22080): anthranilate synthase component I [K01657; EC 4.1.3.27]
- gsiA (Pan181_04770): peptide/nickel transport system ATP-binding protein [K02031]
- spo0F (Pan181_31320): two-component system, response regulator, stage 0 sporulation protein F [K02490]
- secY (Pan181_44820): preprotein translocase subunit SecY [K03076]
- ffh (Pan181_46440): signal recognition particle subunit SRP54 [K03106; EC 3.6.5.4]
- ftsY (Pan181_26010): fused signal recognition particle receptor [K03110]
- yidC (Pan181_40100): YidC/Oxa1 family membrane protein insertase [K03217]
- ntcA (Pan181_15750): CRP/FNR family transcriptional regulator, cyclic AMP receptor protein [K10914]
- ribD (Pan181_01230): diaminohydroxyphosphoribosylaminopyrimidine deaminase / 5-amino-6-(5-phosphoribosylamino)uracil reductase [K11752; EC 3.5.4.26, 1.1.1.193]
- oppA (Pan181_46910): oligopeptide transport system substrate-binding protein [K15580]
- dppB_2 (Pan181_46920): oligopeptide transport system permease protein [K15581]
- dppC (Pan181_46720): oligopeptide transport system permease protein [K15582]
- cusC (Pan181_27910): outer membrane protein, multidrug efflux system [K18139]

Name of this pathway: Quorum sensing - Aeoliella mucimassa
KEGG pathway amuc02024
Class: Cellular Processes > Cellular community - prokaryotes

Quorum sensing (QS) is a regulatory system that allows bacteria to share information about cell density and adjust gene expression accordingly. All QS bacteria produce and release chemical signal molecules called autoinducers (AIs) that increase in concentration as a function of cell density. The most commonly studied AIs belong to one of the following three categories: acylated homoserine lactones, also referred to as AI-1, used by Gram-negative bacteria; peptide signals, used by Gram-positive bacteria; and AI-2, used by both Gram-negative and Gram-positive bacteria. QS can be divided into at least 4 steps: production of AIs by the bacterial cell; release of AIs, either actively or passively, into the surrounding environment; recognition of AIs by specific receptors; and leading to changes in gene regulation once they exceed a threshold concentration. The processes controlled by QS include virulence, competence, conjugation, antibiotic production, motility, sporulation, and biofilm formation.
